Ligand: pdpn
Organism: Xenopus tropicalis

Receptors in cell-cell communication lists:
1. peli2: listed by ConnectomeDB2025; inferred from the human pair; PMID 25458834, 29853539